Organism: Solanum tuberosum
Source: PotatoCyc table of 20230103 (computationally predicted pathway/genome database)

Reactions in order:
1. hν [cytosol] + 2 plastoquinone + 4 H+ [out] + 2 H2O [in] => 2 plastoquinol + 4 H+ [in] + dioxygen [in] (EC 1.10.3.9)
   enzyme: photosystem II, encoded by Soltu.DM.01G010330, Soltu.DM.01G011570, Soltu.DM.01G014640, Soltu.DM.01G014690, Soltu.DM.01G045420, Soltu.DM.03G004640, Soltu.DM.04G016890, Soltu.DM.04G025670, Soltu.DM.04G038180, Soltu.DM.05G014760, Soltu.DM.05G015670, Soltu.DM.05G016330, Soltu.DM.05G016850, Soltu.DM.06G017900, Soltu.DM.06G019970, Soltu.DM.06G034460, Soltu.DM.08G003990, Soltu.DM.08G016820, Soltu.DM.09G011390, Soltu.DM.10G001730, Soltu.DM.10G007750, Soltu.DM.10G009130, Soltu.DM.12G004650, Soltu.DM.12G017050, Soltu.DM.12G026030, Soltu.DM.12G026040, Soltu.DM.12G026050
2. a plastoquinol + 2 oxidized plastocyanin [in] + 2 H+ [out] => a plastoquinone + 4 H+ [in] + 2 reduced plastocyanin [in] (EC 7.1.1.6)
   enzyme: plastoquinol-plastocyanin reductase, encoded by Soltu.DM.01G008430, Soltu.DM.01G010320, Soltu.DM.04G009810, Soltu.DM.04G015960, Soltu.DM.10G005740, Soltu.DM.12G022950
3. hν [cytosol] + a reduced plastocyanin [in] + an oxidized ferredoxin [iron-sulfur] cluster [out] => an oxidized plastocyanin [in] + a reduced ferredoxin [iron-sulfur] cluster [out] (EC 1.97.1.12)
   enzyme: photosystem I, encoded by Soltu.DM.01G043570, Soltu.DM.02G012460, Soltu.DM.03G029440, Soltu.DM.04G009830, Soltu.DM.04G009840, Soltu.DM.05G016340, Soltu.DM.06G029590, Soltu.DM.06G033220, Soltu.DM.06G033230, Soltu.DM.07G027980, Soltu.DM.08G001360, Soltu.DM.08G005050, Soltu.DM.10G000060
4. NADP+ [out] + H+ [out] + 2 reduced ferredoxin [iron-sulfur] cluster [out] <=> 2 oxidized ferredoxin [iron-sulfur] cluster [out] + NADPH [out] (EC 1.18.1.2)
   no enzyme is linked to this step in the database

Genes (46): Soltu.DM.01G010330, Soltu.DM.01G011570, Soltu.DM.01G014640, Soltu.DM.01G014690, Soltu.DM.01G045420, Soltu.DM.03G004640, Soltu.DM.04G016890, Soltu.DM.04G025670, Soltu.DM.04G038180, Soltu.DM.05G014760, Soltu.DM.05G015670, Soltu.DM.05G016330, Soltu.DM.05G016850, Soltu.DM.06G017900, Soltu.DM.06G019970, Soltu.DM.06G034460, Soltu.DM.08G003990, Soltu.DM.08G016820, Soltu.DM.09G011390, Soltu.DM.10G001730, Soltu.DM.10G007750, Soltu.DM.10G009130, Soltu.DM.12G004650, Soltu.DM.12G017050, Soltu.DM.12G026030, Soltu.DM.12G026040, Soltu.DM.12G026050, Soltu.DM.01G008430, Soltu.DM.01G010320, Soltu.DM.04G009810, Soltu.DM.04G015960, Soltu.DM.10G005740, Soltu.DM.12G022950, Soltu.DM.01G043570, Soltu.DM.02G012460, Soltu.DM.03G029440, Soltu.DM.04G009830, Soltu.DM.04G009840, Soltu.DM.05G016340, Soltu.DM.06G029590, Soltu.DM.06G033220, Soltu.DM.06G033230, Soltu.DM.07G027980, Soltu.DM.08G001360, Soltu.DM.08G005050, Soltu.DM.10G000060

This is the pathway photosynthesis light reactions

Identifier: PWY-101
Pathway class: Electron Transfer Chains; Photosynthesis
Part of: oxygenic photosynthesis
Expected taxonomic range: Cyanobacteriota; Dictyochophyceae; Glaucocystophyceae; Chlorarachniophyceae; Raphidophyceae; Eustigmatophyceae; Dinophyceae; Chromerida; Bacillariophyta; Cryptophyta; Haptophyceae; Xanthophyceae; Chlorophyta; Euglenozoa; Rhodophyta; Phaeophyceae; Chrysophyceae; Bacteria; Viridiplantae
Evidence in the reference record: experimental

Summary (from the reference record of this pathway):
Photosynthesis is composed of two processes, the light reactions and the dark reactions. The light reactions take place in the two photosystems - photosystem I and photosystem II, where light energy is harvested and is used to power the transfer of electrons from water, via a series of electron donors and acceptors, to the final acceptor NADP+, which is reduced to NADPH. The NADPH generated by the light reactions is used for sugar synthesis in the dark reactions. The light reactions also generate a proton motive force across the thylakoid membrane, and the proton gradient is used to synthesize ATP. There are two general chemical reactions involved in the light reactions: water oxidation in photosystem II, and NADP reduction in photosystem I. Both of the photosystems are large multiprotein complexes contained within the thylakoid membranes of all types of plants, algae and cyanobacteria, and both photosystems capture the light by means of large antennae systems, consisting of chlorophylls and carotenoids. Photosystem II (PSII) utilizes solar energy for splitting water molecules, and transfers the electrons obtained from the water molecule via an electron transfer chain that ends with a plastoquinone. The excitation of the photosystem II reaction center (RC) via light absorption by chlorophylls in the antenna drives the transfer of a very high potential electron from the cluster of four chlorophylls bound to the D1- and D2-proteins (known as P680) to a pheophytin acceptor, resulting in a P680* radical. The radical transfers the electron to a firmly bound a plastoquinone (PQ) called QA, which transfers it to a second, not firmly bound PQ, called QB. When QB is fully reduced and protonated to PLASTOQUINOL-1 (PQH2) form, it diffuses from the QB-binding site into the lipid matrix of the membrane (for more information see photosystem II). The path between the two photosystems is not direct. The QB plastoquinone first transfers the electrons to a third complex, the plastoquinol--plastocyanin reductase (better known as the cytochrome b6f complex monomer), where the electrons are transferred to the protein plastocyanin. Finally plastocyanin travels to photosystem I, and delivers the electrons to one of its components, P700, which is located on the inside of the thylakoids (the lumen). photosystem I (PS I) catalyzes the light driven electron transfer from plastocyanin to a ferredoxin, which is on the stromal side of the membrane. As in photosystem II, photosystem I performs both light capturing and electron transfer. The light capturing is performed by the large antenna system that consists of 90 antenna chlorophylls and 22 carotenoids. The electron transport chain consists of six chlorophylls, two phylloquinones and three [4Fe-4S] iron-sulfur clusters. The electron transfer chain of PS I starts with P700, a heterodimer of a chlorophyll a and a chlorophyll a' (the C13 epimer of chlorophyll a). As in photosystem II, a high energy electron is removed from P700 after excitation by light, and that electron is transferred through the system. The role of the electron delivered from photosystem II by plastocyanin is to re-reduce P700. From P700 the electron is transferred stepwise to A (a chlorophyll a molecule), A0 (another chlorophyll a molecule), A1 (a phylloquinone molecule) and then through three 4Fe4S clusters, named FX, FA and FB. From the terminal 4Fe4S cluster, FB, the electron is transferred to the 2Fe2S cluster of a ferredoxin, which leaves photosystem I and transfers the electron to the ferredoxin-NADP oxidoreductase (EC 1.18.1.2), where NADP+ is finally reduced to NADPH. Under conditions of iron limitation, a flavodoxin may replace the ferredoxin [PMID 15977059]. Cyanobacterial PS I can exist in both trimeric and monomeric forms. The trimeric form has been shown to be the prominent oligomeric state at low light intensity. The monomeric unit of PSI from Synechococcus elongatus consists of 12 protein subunits, to which 127 cofactors are non-covalently bound. Some components of photosystem I and photosystem II in plants are different from those in photosynthetic microbes.
